Glycine biosynthesis in Paraburkholderia dinghuensis

Class: Amino-acid biosynthesis. Proteins placed by automatic annotation (unreviewed entries).

Sub-pathway: glycine from L-serine
Step 1 of 1: glycine hydroxymethyltransferase (EC 2.1.2.1). Genes: glyA (D1Y85_02075, A0A3N6N1M4)
  (6R)-5,10-methylene-5,6,7,8-tetrahydrofolate + glycine + H2O = (6S)-5,6,7,8-tetrahydrofolate + L-serine [RHEA:15481]
